Transport, Inner Membrane in Halocynthiibacter namhaensis RA2 3
Subsystem of EMBL GEMs Halocynthiibacter namhaensis RA2 3, a genome-scale metabolic model of Halocynthiibacter namhaensis RA2 3. It holds 114 reactions and 48 genes.
The model file names no subsystems; reactions are grouped by the subsystem or pathway that their identifiers have in BiGG, VMH, KEGG or MetaCyc, so a group may be only a fragment of its pathway.

1. 1,2 diacylglycerol transport via flipping (periplasm to cytoplasm, n-C12:0)
   1,2-Diacyl-sn-glycerol (didodecanoyl, n-C12:0) [periplasm] → 1,2-Diacyl-sn-glycerol (didodecanoyl, n-C12:0) [cytosol]

2. 1,2 diacylglycerol transport via flipping (periplasm to cytoplasm, n-C14:0)
   1,2-Diacyl-sn-glycerol (ditetradecanoyl, n-C14:0) [periplasm] → 1,2-Diacyl-sn-glycerol (ditetradecanoyl, n-C14:0) [cytosol]

3. 1,2 diacylglycerol transport via flipping (periplasm to cytoplasm, n-C14:1)
   1,2-Diacyl-sn-glycerol (ditetradec-7-enoyl, n-C14:1) [periplasm] → 1,2-Diacyl-sn-glycerol (ditetradec-7-enoyl, n-C14:1) [cytosol]

4. (R)-Propane-1,2-diol facilitated transport (periplasm)
   (R)-Propane-1,2-diol [periplasm] ⇌ (R)-Propane-1,2-diol [cytosol]

5. 2-Acyl-sn-glycero-3-phosphatidate (n-C16:0) transporter via facilitated diffusion (periplasm)
   2-hexadecanoyl-sn-glycerol 3-phosphate [periplasm] → 2-hexadecanoyl-sn-glycerol 3-phosphate [cytosol]

6. 2-Acyl-sn-glycero-3-phosphatidate (n-C16:1) transporter via facilitated diffusion (periplasm)
   2-hexadec-9-enoyl-sn-glycerol 3-phosphate [periplasm] → 2-hexadec-9-enoyl-sn-glycerol 3-phosphate [cytosol]

7. 2-Acyl-sn-glycero-3-phosphatidate (n-C18:0) transporter via facilitated diffusion (periplasm)
   2-octadecanoyl-sn-glycerol 3-phosphate [periplasm] → 2-octadecanoyl-sn-glycerol 3-phosphate [cytosol]

8. 2-Acyl-sn-glycero-3-phosphatidate (n-C18:1) transporter via facilitated diffusion (periplasm)
   2-octadec-11-enoyl-sn-glycerol 3-phosphate [periplasm] → 2-octadec-11-enoyl-sn-glycerol 3-phosphate [cytosol]

9. 2-Acyl-sn-glycero-3-phosphoethanolamine (n-C12:0) transporter via facilitated diffusion (periplasm)
   2-Acyl-sn-glycero-3-phosphoethanolamine (n-C12:0) [periplasm] → 2-Acyl-sn-glycero-3-phosphoethanolamine (n-C12:0) [cytosol]

10. 2-Acyl-sn-glycero-3-phosphoethanolamine (n-C14:0) transporter via facilitated diffusion (periplasm)
   2-Acyl-sn-glycero-3-phosphoethanolamine (n-C14:0) [periplasm] → 2-Acyl-sn-glycero-3-phosphoethanolamine (n-C14:0) [cytosol]

11. 2-Acyl-sn-glycero-3-phosphoethanolamine (n-C14:1) transporter via facilitated diffusion (periplasm)
   2-Acyl-sn-glycero-3-phosphoethanolamine (n-C14:1) [periplasm] → 2-Acyl-sn-glycero-3-phosphoethanolamine (n-C14:1) [cytosol]

12. 2-Acyl-sn-glycero-3-phosphoethanolamine (n-C16:0) transporter via facilitated diffusion (periplasm)
   2-Acyl-sn-glycero-3-phosphoethanolamine (n-C16:0) [periplasm] → 2-Acyl-sn-glycero-3-phosphoethanolamine (n-C16:0) [cytosol]

13. 2-Acyl-sn-glycero-3-phosphoethanolamine (n-C16:1) transporter via facilitated diffusion (periplasm)
   2-Acyl-sn-glycero-3-phosphoethanolamine (n-C16:1) [periplasm] → 2-Acyl-sn-glycero-3-phosphoethanolamine (n-C16:1) [cytosol]

14. 2-Acyl-sn-glycero-3-phosphoethanolamine (n-C18:0) transporter via facilitated diffusion (periplasm)
   2-Acyl-sn-glycero-3-phosphoethanolamine (n-C18:0) [periplasm] → 2-Acyl-sn-glycero-3-phosphoethanolamine (n-C18:0) [cytosol]

15. 2-Acyl-sn-glycero-3-phosphoethanolamine (n-C18:1) transporter via facilitated diffusion (periplasm)
   2-Acyl-sn-glycero-3-phosphoethanolamine (n-C18:1) [periplasm] → 2-Acyl-sn-glycero-3-phosphoethanolamine (n-C18:1) [cytosol]

16. 2-Acyl-sn-glycero-3-phosphoglycerol (n-C14:0) transporter via facilitated diffusion (periplasm)
   2-Acyl-sn-glycero-3-phosphoglycerol (n-C14:0) [periplasm] → 2-Acyl-sn-glycero-3-phosphoglycerol (n-C14:0) [cytosol]

17. 2-Acyl-sn-glycero-3-phosphoglycerol (n-C16:0) transporter via facilitated diffusion (periplasm)
   2-Acyl-sn-glycero-3-phosphoglycerol (n-C16:0) [periplasm] → 2-Acyl-sn-glycero-3-phosphoglycerol (n-C16:0) [cytosol]

18. 2-Acyl-sn-glycero-3-phosphoglycerol (n-C16:1) transporter via facilitated diffusion (periplasm)
   2-Acyl-sn-glycero-3-phosphoglycerol (n-C16:1) [periplasm] → 2-Acyl-sn-glycero-3-phosphoglycerol (n-C16:1) [cytosol]

19. 2-Acyl-sn-glycero-3-phosphoglycerol (n-C18:0) transporter via facilitated diffusion (periplasm)
   2-Acyl-sn-glycero-3-phosphoglycerol (n-C18:0) [periplasm] → 2-Acyl-sn-glycero-3-phosphoglycerol (n-C18:0) [cytosol]

20. 2-Acyl-sn-glycero-3-phosphoglycerol (n-C18:1) transporter via facilitated diffusion (periplasm)
   2-Acyl-sn-glycero-3-phosphoglycerol (n-C18:1) [periplasm] → 2-Acyl-sn-glycero-3-phosphoglycerol (n-C18:1) [cytosol]

21. 2DHGLCNkt tpp
   H+ [periplasm] + 2-Dehydro-D-gluconate [periplasm] → H+ [cytosol] + 2-Dehydro-D-gluconate [cytosol]

22. 4-hydroxybenzoaldehyde transport in via proton symport  (periplasm)
   H+ [periplasm] + 4-Hydroxybenzaldehyde [periplasm] → H+ [cytosol] + 4-Hydroxybenzaldehyde [cytosol]

23. 4 hydroxyphenylacetate transport in via proton symport periplasm
   H+ [periplasm] + 4-Hydroxyphenylacetate [periplasm] → H+ [cytosol] + 4-Hydroxyphenylacetate [cytosol]
   Genes: WP_039019822.1

24. Acetate reversible transport via proton symport (periplasm)
   Acetate [periplasm] + H+ [periplasm] ⇌ Acetate [cytosol] + H+ [cytosol]

25. D-alanyl-D-alanine (DalaDala) transport via ABC system (periplasm)
   ATP [cytosol] + H2O [cytosol] + D-Alanyl-D-alanine [periplasm] → ADP [cytosol] + D-Alanyl-D-alanine [cytosol] + H+ [cytosol] + Phosphate [cytosol]
   Genes: WP_039017233.1 and WP_039017648.1 and WP_039017823.1 and WP_039018723.1 and WP_039018919.1

26. L-aspartate transport via ABC system (periplasm), EC 3.6.3.21
   ATP [cytosol] + H2O [cytosol] + L-Aspartate [periplasm] → ADP [cytosol] + L-Aspartate [cytosol] + H+ [cytosol] + Phosphate [cytosol]
   Genes: WP_039017617.1 and WP_039017618.1 and WP_039017619.1 and WP_082005625.1

27. Butanol transport via proton symport (periplasm)
   H+ [periplasm] + Butanol [periplasm] ⇌ H+ [cytosol] + Butanol [cytosol]

28. Butyrate transport via proton symport, reversible (periplasm)
   Butyrate (n-C4:0) [periplasm] + H+ [periplasm] ⇌ Butyrate (n-C4:0) [cytosol] + H+ [cytosol]

29. Benzaldehyde transport in via proton symport (periplasm)
   H+ [periplasm] + Benzaldehyde [periplasm] → H+ [cytosol] + Benzaldehyde [cytosol]

30. L-Cysteinylglycine (Cys-Gly) transport via ABC system (periplasm)
   ATP [cytosol] + H2O [cytosol] + Cys-Gly [periplasm] → ADP [cytosol] + Cys-Gly [cytosol] + H+ [cytosol] + Phosphate [cytosol]
   Genes: WP_039017233.1 and WP_039017648.1 and WP_039017823.1 and WP_039018723.1 and WP_039018919.1

31. CO2 transporter via diffusion (periplasm)
   CO2 [periplasm] ⇌ CO2 [cytosol]
   Genes: none (spontaneous)

32. L-cysteine export via facilitated transport
   L-Cysteine [cytosol] → L-Cysteine [periplasm]
   Genes: WP_039019128.1 or WP_039019987.1

33. D-alanine transport in via proton symport (periplasm)
   D-Alanine [periplasm] + H+ [periplasm] → D-Alanine [cytosol] + H+ [cytosol]

34. D-arabinose transport via proton antiport (periplasm)
   H+ [periplasm] + D Arabinose [cytosol] → H+ [cytosol] + D Arabinose [periplasm]
   Genes: WP_039019680.1

35. Ethanol reversible transport via proton symport (periplasm)
   Ethanol [periplasm] + H+ [periplasm] → Ethanol [cytosol] + H+ [cytosol]

36. Ethanol reversible transport via diffusion (periplasm)
   Ethanol [periplasm] ⇌ Ethanol [cytosol]
   Genes: none (spontaneous)

37. Fatty-acid--CoA ligase (isobutanoate transport via vectoral Co-A coupling)
   ATP [cytosol] + CoA [cytosol] + H+ [periplasm] + Isobutyrate [periplasm] → AMP [cytosol] + H+ [cytosol] + Diphosphate [cytosol] + Isobutyryl-CoA [cytosol]

38. Enterochelin transport2 via ABC system periplasm
   ATP [cytosol] + Enterochelin [cytosol] + H2O [cytosol] → ADP [cytosol] + H+ [cytosol] + Phosphate [cytosol] + Enterochelin [periplasm]
   Genes: WP_039018773.1

39. Sn-glycerol-3-phosphocholine transport via ABC system (periplasm)
   ATP [cytosol] + H2O [cytosol] + Sn-Glycero-3-phosphocholine [periplasm] → ADP [cytosol] + Sn-Glycero-3-phosphocholine [cytosol] + H+ [cytosol] + Phosphate [cytosol]
   Genes: WP_039017948.1 and WP_039017949.1 and WP_039017953.1 and WP_052245219.1

40. Sn-glycerol-3-phosphoethanolamine transport via ABC system (periplasm)
   ATP [cytosol] + H2O [cytosol] + Sn-Glycero-3-phosphoethanolamine [periplasm] → ADP [cytosol] + Sn-Glycero-3-phosphoethanolamine [cytosol] + H+ [cytosol] + Phosphate [cytosol]
   Genes: WP_039017948.1 and WP_039017949.1 and WP_039017953.1 and WP_052245219.1

41. Sn-glycerol-3-phosphoglycerol transport via ABC system (periplasm)
   ATP [cytosol] + H2O [cytosol] + Glycerophosphoglycerol [periplasm] → ADP [cytosol] + Glycerophosphoglycerol [cytosol] + H+ [cytosol] + Phosphate [cytosol]
   Genes: WP_039017948.1 and WP_039017949.1 and WP_039017953.1 and WP_052245219.1

42. Sn-glycerol-3-phosphoethanolamine transport via ABC system (periplasm)
   ATP [cytosol] + H2O [cytosol] + Sn-Glycero-3-phospho-1-inositol [periplasm] → ADP [cytosol] + Sn-Glycero-3-phospho-1-inositol [cytosol] + H+ [cytosol] + Phosphate [cytosol]
   Genes: WP_039017948.1 and WP_039017949.1 and WP_039017953.1 and WP_052245219.1

43. Sn-glycerol-3-phosphoserine transport via ABC system (periplasm)
   ATP [cytosol] + H2O [cytosol] + Glycerophosphoserine [periplasm] → ADP [cytosol] + Glycerophosphoserine [cytosol] + H+ [cytosol] + Phosphate [cytosol]
   Genes: WP_039017948.1 and WP_039017949.1 and WP_039017953.1 and WP_052245219.1

44. D-galactose transport via ABC system (periplasm), EC 3.6.3.17
   ATP [cytosol] + H2O [cytosol] + D-Galactose [periplasm] → ADP [cytosol] + D-Galactose [cytosol] + H+ [cytosol] + Phosphate [cytosol]
   Genes: WP_039017940.1 and WP_039017941.1 and WP_039019496.1

45. D-galacturonate transport via proton symport, reversible (periplasm)
   D-Galacturonate [periplasm] + H+ [periplasm] ⇌ D-Galacturonate [cytosol] + H+ [cytosol]

46. D-glucose transport via ABC system (periplasm), EC 3.6.3.17
   ATP [cytosol] + H2O [cytosol] + D-Glucose [periplasm] → ADP [cytosol] + D-Glucose [cytosol] + H+ [cytosol] + Phosphate [cytosol]
   Genes: (WP_039017940.1 and WP_039017941.1 and WP_039019496.1) or (WP_039018025.1 and WP_039018027.1 and WP_039018028.1 and WP_082005660.1)

47. D-glucuronate transport via proton symport, reversible (periplasm)
   D-Glucuronate [periplasm] + H+ [periplasm] ⇌ D-Glucuronate [cytosol] + H+ [cytosol]

48. L-glutamate transport via ABC system (periplasm), EC 3.6.3.21
   ATP [cytosol] + H2O [cytosol] + L-Glutamate [periplasm] → ADP [cytosol] + L-Glutamate [cytosol] + H+ [cytosol] + Phosphate [cytosol]
   Genes: WP_039017617.1 and WP_039017618.1 and WP_039017619.1 and WP_082005625.1

49. Glycine betaine transport via ABC system (periplasm)
   ATP [cytosol] + H2O [cytosol] + Glycine betaine [periplasm] → ADP [cytosol] + Glycine betaine [cytosol] + H+ [cytosol] + Phosphate [cytosol]
   Genes: WP_039019916.1 and WP_039019917.1 and WP_039019918.1

50. Sn-Glycerol 2-phosphate transport via ABC system (periplasm)
   ATP [cytosol] + H2O [cytosol] + Glycerol 2-phosphate [periplasm] → ADP [cytosol] + Glycerol 2-phosphate [cytosol] + H+ [cytosol] + Phosphate [cytosol]
   Genes: WP_039017948.1 and WP_039017949.1 and WP_039017953.1 and WP_052245219.1

51. Sn-Glycerol 3-phosphate transport via ABC system (periplasm), EC 3.6.3.20
   ATP [cytosol] + H2O [cytosol] + Glycerol 3-phosphate [periplasm] → ADP [cytosol] + Glycerol 3-phosphate [cytosol] + H+ [cytosol] + Phosphate [cytosol]
   Genes: WP_039017948.1 and WP_039017949.1 and WP_039017953.1 and WP_052245219.1

52. Glycerol transport via channel (periplasm)
   Glycerol [cytosol] ⇌ Glycerol [periplasm]
   Genes: none (spontaneous)

53. Guanine transport via diffusion (periplasm)
   Guanine [periplasm] ⇌ Guanine [cytosol]

54. H2O transport via diffusion (periplasm)
   H2O [periplasm] ⇌ H2O [cytosol]
   Genes: WP_052245317.1 (can also be spontaneous)

55. Hydrogen transport diffusion (periplasm)
   H2 [periplasm] ⇌ H2 [cytosol]
   Genes: none (spontaneous)

56. Hypoxanthine transport (periplasm)
   Hypoxanthine [periplasm] ⇌ Hypoxanthine [cytosol]

57. L-isoleucine transport via ABC system (periplasm)
   ATP [cytosol] + H2O [cytosol] + L-Isoleucine [periplasm] → ADP [cytosol] + H+ [cytosol] + L-Isoleucine [cytosol] + Phosphate [cytosol]
   Genes: WP_039017617.1 and WP_039017618.1 and WP_039017619.1 and WP_082005625.1

58. KDO(2)-lipid IV A transport via ABC system (periplasm)
   ATP [cytosol] + H2O [cytosol] + KDO(2)-lipid IV(A) [cytosol] → ADP [cytosol] + H+ [cytosol] + Phosphate [cytosol] + KDO(2)-lipid IV(A) [periplasm]
   Genes: WP_039019977.1

59. Lactose transport via proton aniport (periplasm)
   Lactose [cytosol] + H+ [periplasm] → H+ [cytosol] + Lactose [periplasm]
   Genes: WP_039019680.1

60. L-leucine transport via ABC system (periplasm)
   ATP [cytosol] + H2O [cytosol] + L-Leucine [periplasm] → ADP [cytosol] + H+ [cytosol] + L-Leucine [cytosol] + Phosphate [cytosol]
   Genes: WP_039017617.1 and WP_039017618.1 and WP_039017619.1 and WP_082005625.1

61. Methanol reversible transport via diffusion (periplasm)
   Methanol [periplasm] ⇌ Methanol [cytosol]
   Genes: none (spontaneous)

62. Nicotinic acid uptake (periplasm)
   Nicotinate [periplasm] → Nicotinate [cytosol]

63. Phosphatidate transport via ABC system (n-C14:0, periplasm)
   ATP [cytosol] + H2O [cytosol] + 1,2-ditetradecanoyl-sn-glycerol 3-phosphate [cytosol] → ADP [cytosol] + H+ [cytosol] + Phosphate [cytosol] + 1,2-ditetradecanoyl-sn-glycerol 3-phosphate [periplasm]
   Genes: WP_039019977.1

64. Phosphatidate transport via ABC system (n-C14:1, periplasm)
   ATP [cytosol] + H2O [cytosol] + 1,2-ditetradec-7-enoyl-sn-glycerol 3-phosphate [cytosol] → ADP [cytosol] + H+ [cytosol] + Phosphate [cytosol] + 1,2-ditetradec-7-enoyl-sn-glycerol 3-phosphate [periplasm]
   Genes: WP_039019977.1

65. Phosphatidate transport via ABC system (n-C16:0, periplasm)
   ATP [cytosol] + H2O [cytosol] + 1,2-dihexadecanoyl-sn-glycerol 3-phosphate [cytosol] → ADP [cytosol] + H+ [cytosol] + Phosphate [cytosol] + 1,2-dihexadecanoyl-sn-glycerol 3-phosphate [periplasm]
   Genes: WP_039019977.1

66. Phosphatidate transport via ABC system (n-C16:1, periplasm)
   ATP [cytosol] + H2O [cytosol] + 1,2-dihexadec-9-enoyl-sn-glycerol 3-phosphate [cytosol] → ADP [cytosol] + H+ [cytosol] + Phosphate [cytosol] + 1,2-dihexadec-9-enoyl-sn-glycerol 3-phosphate [periplasm]
   Genes: WP_039019977.1

67. Phosphatidate transport via ABC system (n-C18:0, periplasm)
   ATP [cytosol] + H2O [cytosol] + 1,2-dioctadecanoyl-sn-glycerol 3-phosphate [cytosol] → ADP [cytosol] + H+ [cytosol] + Phosphate [cytosol] + 1,2-dioctadecanoyl-sn-glycerol 3-phosphate [periplasm]
   Genes: WP_039019977.1

68. Phosphatidate transport via ABC system (n-C18:1, periplasm)
   ATP [cytosol] + H2O [cytosol] + 1,2-dioctadec-11-enoyl-sn-glycerol 3-phosphate [cytosol] → ADP [cytosol] + H+ [cytosol] + Phosphate [cytosol] + 1,2-dioctadec-11-enoyl-sn-glycerol 3-phosphate [periplasm]
   Genes: WP_039019977.1

69. Phenylacetaldehyde reversible transport via proton symport (periplasm)
   H+ [periplasm] + Phenylacetaldehyde [periplasm] ⇌ H+ [cytosol] + Phenylacetaldehyde [cytosol]

70. Phenylacetic acid transport via sodium symport MSF
   Sodium [periplasm] + Phenylacetic acid [periplasm] ⇌ Sodium [cytosol] + Phenylacetic acid [cytosol]

71. Phosphatidylethanolamine transport via ABC system (n-C12:0, periplasm)
   ATP [cytosol] + H2O [cytosol] + Phosphatidylethanolamine (didodecanoyl, n-C12:0) [cytosol] → ADP [cytosol] + H+ [cytosol] + Phosphate [cytosol] + Phosphatidylethanolamine (didodecanoyl, n-C12:0) [periplasm]
   Genes: WP_039018472.1 or WP_039019977.1

72. Phosphatidylethanolamine transport via ABC system (n-C14:0, periplasm)
   ATP [cytosol] + H2O [cytosol] + Phosphatidylethanolamine (ditetradecanoyl, n-C14:0) [cytosol] → ADP [cytosol] + H+ [cytosol] + Phosphate [cytosol] + Phosphatidylethanolamine (ditetradecanoyl, n-C14:0) [periplasm]
   Genes: WP_039019977.1

73. Phosphatidylethanolamine transport via ABC system (n-C14:1, periplasm)
   ATP [cytosol] + H2O [cytosol] + Phosphatidylethanolamine (ditetradec-7-enoyl, n-C14:1) [cytosol] → ADP [cytosol] + H+ [cytosol] + Phosphate [cytosol] + Phosphatidylethanolamine (ditetradec-7-enoyl, n-C14:1) [periplasm]
   Genes: WP_039019977.1

74. Phosphatidylethanolamine transport via ABC system (n-C16:0, periplasm)
   ATP [cytosol] + H2O [cytosol] + Phosphatidylethanolamine (dihexadecanoyl, n-C16:0) [cytosol] → ADP [cytosol] + H+ [cytosol] + Phosphate [cytosol] + Phosphatidylethanolamine (dihexadecanoyl, n-C16:0) [periplasm]
   Genes: WP_039018472.1 or WP_039019977.1

75. Phosphatidylethanolamine transport via ABC system (n-C16:1, periplasm)
   ATP [cytosol] + H2O [cytosol] + Phosphatidylethanolamine (dihexadec-9enoyl, n-C16:1) [cytosol] → ADP [cytosol] + H+ [cytosol] + Phosphate [cytosol] + Phosphatidylethanolamine (dihexadec-9enoyl, n-C16:1) [periplasm]
   Genes: WP_039018472.1 or WP_039019977.1

76. Phosphatidylethanolamine transport via ABC system (n-C18:0, periplasm)
   ATP [cytosol] + H2O [cytosol] + Phosphatidylethanolamine (dioctadecanoyl, n-C18:0) [cytosol] → ADP [cytosol] + H+ [cytosol] + Phosphate [cytosol] + Phosphatidylethanolamine (dioctadecanoyl, n-C18:0) [periplasm]
   Genes: WP_039018472.1 or WP_039019977.1

77. Phosphatidylethanolamine transport via ABC system (n-C18:1, periplasm)
   ATP [cytosol] + H2O [cytosol] + Phosphatidylethanolamine (dioctadec-11-enoyl, n-C18:1) [cytosol] → ADP [cytosol] + H+ [cytosol] + Phosphate [cytosol] + Phosphatidylethanolamine (dioctadec-11-enoyl, n-C18:1) [periplasm]
   Genes: WP_039018472.1 or WP_039019977.1

78. Phosphatidylglycerol transport via ABC system (n-C12:0, periplasm)
   ATP [cytosol] + H2O [cytosol] + Phosphatidylglycerol (didodecanoyl, n-C12:0) [cytosol] → ADP [cytosol] + H+ [cytosol] + Phosphate [cytosol] + Phosphatidylglycerol (didodecanoyl, n-C12:0) [periplasm]
   Genes: WP_039019977.1

79. Phosphatidylglycerol transport via ABC system (n-C14:0, periplasm)
   ATP [cytosol] + H2O [cytosol] + Phosphatidylglycerol (ditetradecanoyl, n-C14:0) [cytosol] → ADP [cytosol] + H+ [cytosol] + Phosphate [cytosol] + Phosphatidylglycerol (ditetradecanoyl, n-C14:0) [periplasm]
   Genes: WP_039019977.1

80. Phosphatidylglycerol transport via ABC system (n-C14:1, periplasm)
   ATP [cytosol] + H2O [cytosol] + Phosphatidylglycerol (ditetradec-7-enoyl, n-C14:1) [cytosol] → ADP [cytosol] + H+ [cytosol] + Phosphate [cytosol] + Phosphatidylglycerol (ditetradec-7-enoyl, n-C14:1) [periplasm]
   Genes: WP_039019977.1

81. Phosphatidylglycerol transport via ABC system (n-C16:0, periplasm)
   ATP [cytosol] + H2O [cytosol] + Phosphatidylglycerol (dihexadecanoyl, n-C16:0) [cytosol] → ADP [cytosol] + H+ [cytosol] + Phosphate [cytosol] + Phosphatidylglycerol (dihexadecanoyl, n-C16:0) [periplasm]
   Genes: WP_039019977.1

82. Phosphatidylglycerol transport via ABC system (n-C16:1, periplasm)
   ATP [cytosol] + H2O [cytosol] + Phosphatidylglycerol (dihexadec-9-enoyl, n-C16:1) [cytosol] → ADP [cytosol] + H+ [cytosol] + Phosphate [cytosol] + Phosphatidylglycerol (dihexadec-9-enoyl, n-C16:1) [periplasm]
   Genes: WP_039019977.1

83. Phosphatidylglycerol transport via ABC system (n-C18:0, periplasm)
   ATP [cytosol] + H2O [cytosol] + Phosphatidylglycerol (dioctadecanoyl, n-C18:0) [cytosol] → ADP [cytosol] + H+ [cytosol] + Phosphate [cytosol] + Phosphatidylglycerol (dioctadecanoyl, n-C18:0) [periplasm]
   Genes: WP_039019977.1

84. Phosphatidylglycerol transport via ABC system (n-C18:1, periplasm)
   ATP [cytosol] + H2O [cytosol] + Phosphatidylglycerol (dioctadec-11-enoyl, n-C18:1) [cytosol] → ADP [cytosol] + H+ [cytosol] + Phosphate [cytosol] + Phosphatidylglycerol (dioctadec-11-enoyl, n-C18:1) [periplasm]
   Genes: WP_039019977.1

85. Phosphatidylglycerophosphate transport via ABC system (n-C12:0, periplasm)
   ATP [cytosol] + H2O [cytosol] + Phosphatidylglycerophosphate (didodecanoyl, n-C12:0) [cytosol] → ADP [cytosol] + H+ [cytosol] + Phosphate [cytosol] + Phosphatidylglycerophosphate (didodecanoyl, n-C12:0) [periplasm]
   Genes: WP_039018472.1 or WP_039019977.1

86. Phosphatidylglycerophosphate transport via ABC system (n-C14:0, periplasm)
   ATP [cytosol] + H2O [cytosol] + Phosphatidylglycerophosphate (ditetradecanoyl, n-C14:0) [cytosol] → ADP [cytosol] + H+ [cytosol] + Phosphate [cytosol] + Phosphatidylglycerophosphate (ditetradecanoyl, n-C14:0) [periplasm]
   Genes: WP_039019977.1

87. Phosphatidylglycerophosphate transport via ABC system (n-C14:1, periplasm)
   ATP [cytosol] + H2O [cytosol] + Phosphatidylglycerophosphate (ditetradec-7-enoyl, n-C14:1) [cytosol] → ADP [cytosol] + H+ [cytosol] + Phosphate [cytosol] + Phosphatidylglycerophosphate (ditetradec-7-enoyl, n-C14:1) [periplasm]
   Genes: WP_039019977.1

88. Phosphatidylglycerophosphate transport via ABC system (n-C16:0, periplasm)
   ATP [cytosol] + H2O [cytosol] + Phosphatidylglycerophosphate (dihexadecanoyl, n-C16:0) [cytosol] → ADP [cytosol] + H+ [cytosol] + Phosphate [cytosol] + Phosphatidylglycerophosphate (dihexadecanoyl, n-C16:0) [periplasm]
   Genes: WP_039018472.1 or WP_039019977.1

89. Phosphatidylglycerophosphate transport via ABC system (n-C16:1, periplasm)
   ATP [cytosol] + H2O [cytosol] + Phosphatidylglycerophosphate (dihexadec-9-enoyl, n-C16:1) [cytosol] → ADP [cytosol] + H+ [cytosol] + Phosphate [cytosol] + Phosphatidylglycerophosphate (dihexadec-9-enoyl, n-C16:1) [periplasm]
   Genes: WP_039018472.1 or WP_039019977.1

90. Phosphatidylglycerophosphate transport via ABC system (n-C18:0, periplasm)
   ATP [cytosol] + H2O [cytosol] + Phosphatidylglycerophosphate (dioctadecanoyl, n-C18:0) [cytosol] → ADP [cytosol] + H+ [cytosol] + Phosphate [cytosol] + Phosphatidylglycerophosphate (dioctadecanoyl, n-C18:0) [periplasm]
   Genes: WP_039018472.1 or WP_039019977.1

91. Phosphatidylglycerophosphate transport via ABC system (n-C18:1, periplasm)
   ATP [cytosol] + H2O [cytosol] + Phosphatidylglycerophosphate (dioctadec-11-enoyl, n-C18:1) [cytosol] → ADP [cytosol] + H+ [cytosol] + Phosphate [cytosol] + Phosphatidylglycerophosphate (dioctadec-11-enoyl, n-C18:1) [periplasm]
   Genes: WP_039018472.1 or WP_039019977.1

92. Phosphate transport in via three Na+ symporter (periplasm)
   3 Sodium [periplasm] + Phosphate [periplasm] → 3 Sodium [cytosol] + Phosphate [cytosol]
   Genes: WP_039019712.1

93. Na+/Propionate symporter (periplasm)
   Sodium [periplasm] + Propionate (n-C3:0) [periplasm] → Sodium [cytosol] + Propionate (n-C3:0) [cytosol]

94. L-proline transport via ABC system (periplasm)
   ATP [cytosol] + H2O [cytosol] + L-Proline [periplasm] → ADP [cytosol] + H+ [cytosol] + Phosphate [cytosol] + L-Proline [cytosol]
   Genes: (WP_039019916.1 and WP_039019917.1 and WP_039019918.1) or (WP_039017617.1 and WP_039017618.1 and WP_039017619.1 and WP_082005625.1)

95. L-Prolinylglycine (Pro-Gly) transport via ABC system (periplasm)
   ATP [cytosol] + H2O [cytosol] + L-Prolinylglycine [periplasm] → ADP [cytosol] + H+ [cytosol] + Phosphate [cytosol] + L-Prolinylglycine [cytosol]
   Genes: WP_039017233.1 and WP_039017648.1 and WP_039017823.1 and WP_039018723.1 and WP_039018919.1

96. Putrescine transport via ABC system (periplasm), EC 3.6.3.31
   ATP [cytosol] + H2O [cytosol] + Putrescine [periplasm] → ADP [cytosol] + H+ [cytosol] + Phosphate [cytosol] + Putrescine [cytosol]
   Genes: (WP_039016911.1 and WP_039016914.1 and WP_039019435.1 and WP_082005579.1) or (WP_039016913.1 and WP_039016914.1 and WP_039019435.1 and WP_082005579.1) or (WP_039016914.1 and WP_039019432.1 and WP_039019435.1 and WP_082005579.1)

97. Pyruvate reversible transport via proton symport (periplasm)
   H+ [periplasm] + Pyruvate [periplasm] ⇌ H+ [cytosol] + Pyruvate [cytosol]

98. Salmochelin S4 transport via ABC system periplasm
   ATP [cytosol] + H2O [cytosol] + Salmochelin-S4 [cytosol] → ADP [cytosol] + H+ [cytosol] + Phosphate [cytosol] + Salmochelin-S4 [periplasm]
   Genes: WP_039018773.1

99. Taurine transport via ABC system (periplasm), EC 3.6.3.36
   ATP [cytosol] + H2O [cytosol] + Taurine [periplasm] → ADP [cytosol] + H+ [cytosol] + Phosphate [cytosol] + Taurine [cytosol]

100. Toluene transport via diffusion
   Toluene [periplasm] ⇌ Toluene [cytosol]

101. L-valine transport via ABC system (periplasm)
   ATP [cytosol] + H2O [cytosol] + L-Valine [periplasm] → ADP [cytosol] + H+ [cytosol] + Phosphate [cytosol] + L-Valine [cytosol]
   Genes: WP_039017617.1 and WP_039017618.1 and WP_039017619.1 and WP_082005625.1

102. Vanillinproton symport transport
   H+ [periplasm] + Vanillin [periplasm] ⇌ H+ [cytosol] + Vanillin [cytosol]

103. L-arabinose transport via proton symport (periplasm)
   L-Arabinose [periplasm] + H+ [periplasm] ⇌ L-Arabinose [cytosol] + H+ [cytosol]

104. L-arabinose transport via proton antiport (periplasm)
   L-Arabinose [cytosol] + H+ [periplasm] → H+ [cytosol] + L-Arabinose [periplasm]
   Genes: WP_039019680.1

105. L-arginine transport via ABC system (periplasm), EC 3.6.3.21
   ATP [cytosol] + H2O [cytosol] + L-Arginine [periplasm] → ADP [cytosol] + L-Arginine [cytosol] + H+ [cytosol] + Phosphate [cytosol]
   Genes: WP_039017617.1 and WP_039017618.1 and WP_039017619.1 and WP_082005625.1

106. L-arginine transport out via proton antiport (cytoplasm to periplasm)
   L-Arginine [cytosol] + H+ [periplasm] → H+ [cytosol] + L-Arginine [periplasm]
   Genes: WP_039018562.1

107. Glutathione export via ABC system (cytoplasm to periplasm)
   ATP [cytosol] + Reduced glutathione [cytosol] + H2O [cytosol] → ADP [cytosol] + H+ [cytosol] + Phosphate [cytosol] + Reduced glutathione [periplasm]

108. Reduced glutathione via ABC system (periplasm)
   ATP [cytosol] + H2O [cytosol] + Reduced glutathione [periplasm] → ADP [cytosol] + Reduced glutathione [cytosol] + H+ [cytosol] + Phosphate [cytosol]
   Genes: (WP_039018723.1 and WP_039018724.1 and WP_039018919.1 and WP_039020170.1) or (WP_039018723.1 and WP_039018919.1 and WP_039020169.1 and WP_039020170.1)

109. L-lysine transport via ABC system (periplasm), EC 3.6.3.21
   ATP [cytosol] + H2O [cytosol] + L-Lysine [periplasm] → ADP [cytosol] + H+ [cytosol] + L-Lysine [cytosol] + Phosphate [cytosol]
   Genes: WP_039020019.1 and WP_039020020.1 and WP_052245475.1 and WP_052245508.1

110. L-lysine transport out via proton antiport (cytoplasm to periplasm)
   L-Lysine [cytosol] + H+ [periplasm] → H+ [cytosol] + L-Lysine [periplasm]
   Genes: WP_039018562.1 or WP_039019368.1

111. Melibiose transport in via symport (periplasm)
   H+ [periplasm] + Melibiose [periplasm] → H+ [cytosol] + Melibiose [cytosol]

112. Melibiose transport in via antiport (periplasm)
   Melibiose [cytosol] + H+ [periplasm] → H+ [cytosol] + Melibiose [periplasm]
   Genes: WP_039019680.1

113. L-threonine efflux transport via proton antiport (periplasm)
   L-Threonine [cytosol] + H+ [periplasm] → H+ [cytosol] + L-Threonine [periplasm]
   Genes: WP_039018809.1

114. L-threonine reversible transport via proton symport (periplasm)
   H+ [periplasm] + L-Threonine [periplasm] ⇌ H+ [cytosol] + L-Threonine [cytosol]